EMBL GEMs Mycobacterium fallax DSM 44179, a genome-scale metabolic model of Mycobacterium fallax DSM 44179: subsystems with one or two reactions
The model file names no subsystems; reactions are grouped by the subsystem or pathway that their identifiers have in BiGG, VMH, KEGG or MetaCyc, so a group may be only a fragment of its pathway.

PHAs Metabolism
- (R)-3-Hydroxydecanoyl-[acyl-carrier protein] + CoA <-> Acyl carrier protein + (R)-Hydroxydecanoyl-CoA in the cytosol. 3 Hydroxyacyl ACPCoA Transacylase, no gene assigned.
- 3-Oxodecanoyl-CoA + H+ + NADPH <-> NADP+ + (R)-Hydroxydecanoyl-CoA in the cytosol. 3R  3 Hydroxyacyl CoANADP oxidoreductase (EC 1.1.1.36), encoded by WP_085097303.1.

Benzoate degradation
- CoA + 3-Oxoadipyl-CoA -> Acetyl-CoA + Succinyl-CoA in the cytosol. 3-oxoadipyl-CoA thiolase (EC 2.3.1.174), encoded by WP_085092683.1 or WP_085094143.1 or WP_085099881.1.

Urea cycle and metabolism of amino groups
- 4-Aminobutanal + H2O + NADP+ -> 4-Aminobutanoate + 2 H+ + NADPH in the cytosol. 4-Aminobutyraldehyde:NAD+ oxidoreductase (EC 1.2.1.3), encoded by WP_085092564.1.

Aminosugars metabolism
- N-Acetyl-D-glucosamine 6-phosphate <-> N-Acetyl-D-glucosamine 1-phosphate in the cytosol. Phosphoacetylglucosamine mutase (EC 5.4.2.3), encoded by WP_085092588.1.

Nucleotide Metabolism
- AMP + Inorganic triphosphate <-> ADP + Diphosphate in the cytosol. Adenylate kinase (Inorganic triphosphate) (EC 2.7.4.3), encoded by WP_085096462.1.
- ATP + Ammonium + UTP -> ADP + CTP + 2 H+ + Phosphate in the cytosol. CTP synthase  NH3 (EC 6.3.4.2), encoded by WP_085097473.1.

Purine synthesis
- Adenosine + GTP -> AMP + GDP + H+ in the cytosol. Adenosine kinase, encoded by WP_085101247.1.
- Adenosine + DGTP -> AMP + DGDP + H+ in the cytosol. Adenosine kinase, encoded by WP_085101247.1.

Transport of unknown mechanism
- Acetamide [extracellular space] <-> Acetamide [cytosol]. Acetamide transport, extracellular, no gene assigned.

Thiamine metabolism
- 5-amino-1-(5-phospho-D-ribosyl)imidazole + 2 H+ -> 4-Amino-5-hydroxymethyl-2-methylpyrimidine + Glycolaldehyde + Phosphate in the cytosol. 4 amino 5 hydroxymethyl 2 methylpyrimidine synthetase, encoded by WP_085096046.1.

IMP Biosynthesis
- 5-amino-1-(5-phospho-D-ribosyl)imidazole + CO2 <-> 5-amino-1-(5-phospho-D-ribosyl)imidazole-4-carboxylate + H+ in the cytosol. Phosphoribosylaminoimidazole carboxylase (EC 4.1.1.21), encoded by (WP_085095233.1 and WP_085095413.1) or (WP_085095413.1 and WP_085095415.1).

Other Amino Acid Metabolism
- H2O + Acetamide -> Acetate + Ammonium in the cytosol. Amidase (EC 3.5.1.4), encoded by WP_085100513.1.
- Choline + NAD+ -> Betaine aldehyde + H+ + NADH in the cytosol. Choline dehydrogenase (EC 1.1.1.1), encoded by WP_085095801.1.

Ubiquinone Biosynthesis
- 2-Demethylmenaquinone 8 + S-Adenosyl-L-methionine + H+ -> S-Adenosyl-L-homocysteine + Menaquinol 8 in the cytosol. S-adenosylmethione:2-demthylmenaquinone methyltransferase (menaquinone 8), encoded by WP_085096267.1.

Glycine, serine and threonine metabolism
- Betaine aldehyde + H2O + NAD+ -> Glycine betaine + 2 H+ + NADH in the cytosol. Betaine-aldehyde dehydrogenase (EC 1.2.1.8), encoded by WP_085093403.1.
- Glycine + H+ + Lipoylprotein -> CO2 + S Aminomethyldihydrolipoylprotein in the cytosol. Glycine-cleavage complex (EC 1.4.4.2), encoded by WP_085094777.1.

Alternate Carbon and Nitrogen source, Amines and Polyamines Metabolism
- H2O + Choline sulfate -> Choline + H+ + Sulfate in the cytosol. CHOLINE-SULFATASE-RXN (EC 3.1.6.6), encoded by WP_085096412.1.

Folate biosynthesis
- Dihydroneopterin -> Glycolaldehyde + 2 Amino 4 hydroxy 6 hydroxymethyl 7 8 dihydropteridine in the cytosol. Dihydroneopterin aldolase, no gene assigned.

UTP/CTP de novo Synthesis
- (S)-Dihydroorotate + Menaquinone 6 <-> Orotate + Menaquinol 6 in the cytosol. DHORD3 (EC 1.3.3.1), encoded by WP_085099343.1.

Riboflavin metabolism
- GTP + 3 H2O -> Formate + 2 H+ + Diphosphate + 2 5 Diamino 6 hydroxy 4 5 phosphoribosylamino pyrimidine in the cytosol. GTP cyclohydrolase II, encoded by WP_085095504.1.
- H+ + H2O + 2 5 Diamino 6 hydroxy 4 5 phosphoribosylamino pyrimidine -> 5-Amino-6-(5'-phosphoribosylamino)uracil + Ammonium in the cytosol. Diaminohydroxyphosphoribosylaminopyrimidine deaminase, encoded by WP_085095525.1.

Methane metabolism
- Formate + NAD+ -> CO2 + NADH in the cytosol. Formate dehydrogenase (EC 1.2.1.2), encoded by WP_085093701.1 and WP_085093892.1.

Wood Ljungadhl Pathway
- CO2 + H+ + Ferredoxin (reduced form 4:2) -> Formate + Ferredoxin (oxidized form 4:2) in the cytosol. Formate Dehydrogenase(Ferredoxin dependent), encoded by WP_085099899.1.

Phosphate and sulfur
- O2 + Flavin mononucleotide reduced + Hexanesulfonate -> FMN + H+ + H2O + Sulfite + Hexanal in the cytosol. FMN dependent monooxygenase  hexanesulfonate, encoded by WP_085093526.1.
- O2 + Taurine + Flavin mononucleotide reduced -> FMN + H+ + H2O + Sulfite + Aminoacetaldehyde in the cytosol. FMN dependent monooxygenase  taurine, encoded by WP_085093526.1.

Photosynthesis
- H+ + NADP+ + 2 Reduced ferredoxin <-> NADPH + 2 Oxidized ferredoxin in the cytosol. Ferredoxin---NADP+ reductase (EC 1.18.1.2), no gene assigned.

Respiratory chain
- NADP+ + Reduced ferredoxin <-> H+ + NADPH + Oxidized ferredoxin in the cytosol. FRDO (EC 1.18.1.2), encoded by WP_085100346.1 and WP_085100349.1.

One carbon pool by folate
- 5,6,7,8-Tetrahydrofolate + S Aminomethyldihydrolipoylprotein -> 5,10-Methylenetetrahydrofolate + Ammonium + Dihydrolipolprotein in the cytosol. Glycine cleavage complex (EC 2.1.2.10), encoded by WP_085101227.1.

Galactose metabolism
- H2O + Tryptophanyl-beta-D-glucuronide -> D-Glucuronate + H+ + L-Tryptophan in the cytosol. Beta-glucuronidase (tryptophanyl), no gene assigned.
- L-Tryptophan + UDP-D-glucuronate <-> UDP + Tryptophanyl-beta-D-glucuronide in the cytosol. Glucuronosyltransferase (tryptophanyl), no gene assigned.

Glyoxylate and dicarboxylate metabolism
- Glycolate + O2 -> Glyoxylate + Hydrogen peroxide in the cytosol. Glycolate oxidase (EC 1.1.3.15), encoded by WP_085098246.1.
- Glyoxylate + H2O + NAD+ -> 2 H+ + NADH + Oxalate in the cytosol. Glyoxylate oxidase, encoded by WP_085092564.1 or WP_085097433.1.

Glycerolipid metabolism
- D-Glyceraldehyde + H2O + NAD+ -> (R)-Glycerate + 2 H+ + NADH in the cytosol. D-Glyceraldehyde dehydrogenase (EC 1.2.1.3), encoded by WP_085092564.1 or WP_085097433.1.

Glyoxylate Metabolism
- ATP + (R)-Glycerate -> 3-Phospho-D-glycerate + ADP + H+ in the cytosol. Glycerate kinase (EC 2.7.1.31), encoded by WP_085101241.1.
- ATP + CoA + Oxalate -> AMP + Oxalyl-CoA + Diphosphate in the cytosol. OXACOAL (EC 6.2.1.8), no gene assigned.

Glutathione metabolism
- 2 Reduced glutathione + Hydrogen peroxide -> Oxidized glutathione + 2 H2O in the cytosol. Glutathione peridoxase (EC 1.11.1.9), encoded by WP_085093159.1.
- Reduced glutathione + H2O -> Cys-Gly + L-Glutamate in the cytosol. Glutathione hydralase (periplasmic) (EC 3.4.19, 3.4.19.13), no gene assigned.

Butanoate metabolism
- CO2 + H2O <-> H+ + Bicarbonate in the cytosol. HCO3 equilibration reaction (EC 4.2.1.1), encoded by WP_085094406.1 or WP_085096743.1 (can also be spontaneous).

Tyrosine metabolism
- 2-Hydroxyhepta-2-4-dienedioate <-> 2-Oxohept-3-ene-1,7-dioate in the cytosol. 2-hydroxyhepta-2,4-diene-1,7-dioate isomerase, encoded by WP_085093635.1.
- H2O + 2-Oxohept-3-ene-1,7-dioate -> 2,4-Dihydroxyhept-2-enedioate in the cytosol. 2-oxo-hept-3-ene-1,7-dioate hydratase (EC 4.2.1.-), encoded by WP_085101007.1.

Terpenoid backbone biosynthesis
- Hydroxymethylglutaryl CoA -> Acetoacetate + Acetyl-CoA in the cytosol. Hydroxymethylglutaryl-CoA lyase (EC 4.1.3.4), encoded by WP_085097817.1.

Channel-type facilitator
- Potassium [cytosol] + H+ [extracellular space] -> H+ [cytosol] + Potassium [extracellular space]. Potassium transport out via proton antiport, encoded by WP_085094751.1 or WP_085096071.1 or WP_085096073.1 or WP_085096075.1.

Starch and sucrose metabolism
- H2O + Maltose -> 2 D-Glucose in the cytosol. Alpha glucosidase (EC 3.2.1.20), encoded by WP_085098034.1.

Fructose and mannose metabolism
- GTP + H+ + D-Mannose 1-phosphate -> GDP-D-mannose + Diphosphate in the cytosol. Mannose 1 phosphate guanylyltransferase (EC 2.7.7.13), encoded by WP_085095243.1.
- NAD+ + D-Sorbitol -> D-Fructose + H+ + NADH in the cytosol. D sorbitol dehydrogenase  D fructose producing (EC 1.1.1.15), encoded by WP_043985022.1.

Inositol phosphate metabolism
- D-Glucose 6-phosphate -> 1D-myo-Inositol 1-phosphate in the cytosol. Myo Inositol 1 phosphate synthase (EC 5.5.1.4), encoded by WP_085093144.1.

1 2 Propanediol Catabolism
- CoA + NAD+ + Propanal <-> H+ + NADH + Propanoyl-CoA in the cytosol. Methylmalonate-semialdehyde dehydrogenase (propanol) (EC 1.2.1.87), encoded by WP_085096469.1.

Inositol Metabolism
- CoA + Malonate semialdehyde + NAD+ -> Acetyl-CoA + CO2 + NADH in the cytosol. Methylmalonate-semialdehyde dehydrogenase (malonic semialdehyde) (EC 1.2.1.27), encoded by WP_085096469.1.

Sugar Metabolism
- Maltoheptaose -> Maltooligosyltrehalose in the cytosol. MOTS, encoded by WP_085098576.1.
- H2O + Maltooligosyltrehalose -> Maltopentaose + Trehalose in the cytosol. MOTH, encoded by WP_085098573.1.

NAD Metabolism
- ATP + Deamino-NAD+ + L-Glutamine + H2O -> AMP + L-Glutamate + H+ + NAD+ + Diphosphate in the cytosol. Nicotinate-mononucleotide adenylyltransferase (EC 6.3.5.1), encoded by WP_085100380.1.
- H2O + NMN -> Phosphate + N Ribosylnicotinamide C11H15N2O5 in the cytosol. Nicotinamide ribonucleotide phosphohydrolase (EC 3.1.3.5), no gene assigned.

Nicotinate and nicotinamide metabolism
- H+ + Nicotinate + 5-Phospho-alpha-D-ribose 1-diphosphate -> Nicotinate D-ribonucleotide + Diphosphate in the cytosol. NAPRTase (EC 2.4.2.11), encoded by WP_085093355.1.

Other
- H+ + Ammonia <-> Ammonium in the cytosol. Ammomnium proton dissociation, spontaneous (no gene).

Biomass and maintenance functions
- ATP + H2O -> ADP + H+ + Phosphate in the cytosol. Nucleoside-triphosphatase (ATP) (EC 3.6.4.9), encoded by WP_085095189.1 or WP_085095939.1 or WP_085096205.1.
- ATP + H2O -> ADP + H+ + Phosphate in the cytosol. ATP maintenance requirement (EC 3.6.1.15, 3.6.1.3, 3.6.1.5), spontaneous (no gene).

Nitrite metabolism
- Nitrate + Reduced thioredoxin -> H2O + Nitrite + Oxidized thioredoxin in the cytosol. NTRARz, encoded by WP_085101032.1.

Amino Acid Metabolism
- Glyceraldehyde 3-phosphate + L-Glutamine + Alpha-D-Ribose 5-phosphate -> L-Glutamate + H+ + 3 H2O + Phosphate + Pyridoxal 5'-phosphate in the cytosol. Pyridoxal-5-phosphate synthase, encoded by WP_085094164.1 and WP_085094184.1.
- N2-Acetyl-L-ornithine + L-Glutamate <-> N-Acetyl-L-glutamate + Ornithine in the cytosol. Ornithine transacetylase (EC 2.3.1.35), encoded by WP_085094813.1 or WP_085095290.1.

Photorespiration/Glyoxylate Degredation
- H+ + Oxalate -> CO2 + Formate in the cytosol. Oxalate decarboxylase (EC 4.1.1.2), no gene assigned.

Gluconeogenesis
- H+ + Pyruvate + Lipoamide -> CO2 + S-Acetyldihydrolipoamide in the cytosol. Pyruvate dehydrogenase (lipoamide) (EC 1.2.4.1), encoded by WP_085096102.1 or (WP_085097122.1 and WP_085097125.1).
- CoA + S-Acetyldihydrolipoamide <-> Acetyl-CoA + Dihydrolipoamide in the cytosol. Pyruvate dehydrogenase (dihydrolipoamide) reversible (EC 2.3.1.12), encoded by WP_085097129.1.

Respiration
- ATP + Diphosphate -> ADP + Inorganic triphosphate in the cytosol. Polyphosphate kinase, encoded by WP_085093651.1 or WP_085096116.1.
- ATP + Phosphate -> ADP + Diphosphate in the cytosol. Polyphosphate kinase, encoded by WP_085096116.1.

CoA Biosynthesis
- D-4'-Phosphopantothenate + ATP + L-Cysteine -> N-((R)-4-Phosphopantothenoyl)-L-cysteine + AMP + H+ + Diphosphate in the cytosol. 4'-Phosphopantothenate:L-cysteine ligase (EC 6.3.2.5), encoded by WP_085094110.1.

Vitamin B6 metabolism
- O2 + Pyridoxine -> Hydrogen peroxide + Pyridoxal in the cytosol. Pyridoxine oxidase (EC 1.4.3.5), encoded by WP_085099123.1.

Pyridoxine Metabolism
- 2 Hydrogen peroxide + Pyridoxamine -> 2 H2O + Ammonium + 0.5 O2 + Pyridoxal in the cytosol. Pyridoxal oxidase (EC 1.4.3.5), encoded by WP_085099123.1.

Nucleotides
- ATP + H+ + Sulfate -> Adenosine 5'-phosphosulfate + Diphosphate in the cytosol. Sulfate adenylyltransferase (EC 2.7.7.4), encoded by WP_085098012.1 and WP_085098016.1.

Secondary transporters
- H+ [extracellular space] + D-Sorbitol [extracellular space] -> H+ [cytosol] + D-Sorbitol [cytosol]. D sorbitol transport in via proton symport, no gene assigned.

Cofactor Metabolism
- Isochorismate + Succinic semialdehyde -> 2-Succinyl-6-hydroxy-2,4-cyclohexadiene-1-carboxylate + Pyruvate in the cytosol. SHCHCS, encoded by WP_085096263.1.
- Fe2+ + Sirohydrochlorin 2 -> 2 H+ + Siroheme in the cytosol. SHCHF2, encoded by WP_085093800.1.

Oxidoreduction of electron transfer metabolites
- H+ + NADPH + Succinyl-CoA <-> CoA + NADP+ + Succinic semialdehyde in the cytosol. Succinyl-coA reductase (NADPH) (EC 1.2.1.76), encoded by WP_085098986.1.

Cofactor and Prosthetic Group Metabolism
- Hydrogen peroxide + Reduced thioredoxin -> 2 H2O + Oxidized thioredoxin in the cytosol. Hydrogen peroxide reductase (thioredoxin) (EC 1.11.1.16), encoded by WP_085093159.1 or (WP_085092961.1 and WP_085093602.1) or (WP_085093602.1 and WP_085094927.1) or (WP_085093602.1 and WP_085098545.1) or (WP_085098545.1 and WP_085100707.1).

Tryptophan metabolism
- 2-Oxoglutarate + L-Tryptophan <-> L-Glutamate + Indolepyruvate in the cytosol. Tryptophan transaminase (EC 2.6.1.27), encoded by WP_085098010.1.